Upstream protein: Il25
Organism: Mus musculus (translated from human by orthology)
Modification: phosphorylation
Evidence: text mining, prediction, high-throughput screens or automatic expansion of pathway diagrams; not curated as such by hand; the effect may be indirect
Protein name: Interleukin-25

Proteins and sites reported downstream:
Egfr: Tyr871 [REACH; PMID 27462789]; Tyr1110 [REACH; PMID 27462789]
Src: Tyr418 [RLIMS-P; PMID 27462789]; Tyr424 [RLIMS-P; PMID 27462789]
Stat3: Tyr704 [RLIMS-P; PMID 27462789]; Tyr705 [RLIMS-P; PMID 27462789]